quercetin sulfate biosynthesis

Organism: Lactuca sativa
Source: LettuceCyc enzyme list, placed on PMN pathways by enzyme name (computationally predicted pathway/genome database)

Identifier: PWY-6199
Synonyms: quercetin sulphate biosynthesis
Pathway class: Flavonol Biosynthesis
Linked pathways: quercetin -> flavonol biosynthesis -> quercetin glycoside biosynthesis (Arabidopsis) -> methylquercetin biosynthesis
Evidence in the reference record: experimental
References: PMID 17095238, 1309801, 1741382, 16666908

Summary (from the reference record of this pathway):
Flavonoids are a class of plant secondary metabolites widely distributed in the plant kingdom. Over 10,000 flavonoids have been described in the literature [PMID 17587669]. They display important functions as attractants for pollinators, protective agents against UV light and various pathogens, antibiotics, and signal molecules involved in symbiosis with Rhizobia. Apart from their biological functions, they are also known for their antioxidant and anticancer and other bioactivities in humans. Flavonoids are usually found as water-soluble glycosides. However, the occurrence of methoxylated, acylated or sulfated derivatives of flavonoids have also been reported in plants. The presence of over 80 different flavonoids sulfates has been reported from various plant species. Enzymatic sulfonation of flavonoids is catalyzed by a family of sulfotransferases (STs) that transfer the sulfonate group of 3'-phosphoadenylyl-sulfate to the hydroxyl group of a flavonoid to produce a sulfate flavonoid ester.

Steps:
1. quercetin + 3'-phosphoadenylyl-sulfate => H+ + adenosine 3',5'-bisphosphate + quercetin 3-sulfate (EC 2.8.2.25; FLAVONOL-3-SULFOTRANSFERASE-RXN)
   enzyme: quercetin 3-sulfotransferase, encoded by LSAT_1_V5_GN_4_113860, LSAT_1_V5_GN_4_112601, LSAT_1_V5_GN_5_110980, LSAT_1_V5_GN_4_113340, LSAT_1_V5_GN_4_111181, LSAT_1_V5_GN_1_101420, LSAT_1_V5_GN_1_15241, LSAT_1_V5_GN_3_8001, LSAT_1_V5_GN_9_26040, LSAT_1_V5_GN_4_114281
2. quercetin 3-sulfate + 3'-phosphoadenylyl-sulfate => adenosine 3',5'-bisphosphate + H+ + quercetin-3,3'-bissulfate (EC 2.8.2.26; 2.8.2.26-RXN)
   no enzyme is linked to this step in the database
3. quercetin-3,3'-bissulfate + 3'-phosphoadenylyl-sulfate => adenosine 3',5'-bisphosphate + quercetin 3,3',7-trissulfate (EC 2.8.2.28; 2.8.2.28-RXN)
   no enzyme is linked to this step in the database
4. quercetin 3,3',7-trissulfate + 3'-phosphoadenylyl-sulfate => adenosine 3',5'-bisphosphate + H+ + quercetin 3, 3', 4', 7-tetrasulfate (RXN-10132)
   no enzyme is linked to this step in the database
5. quercetin 3-sulfate + 3'-phosphoadenylyl-sulfate => adenosine 3',5'-bisphosphate + H+ + quercetin-3,4'-bissulfate (EC 2.8.2.27; 2.8.2.27-RXN)
   enzyme: quercetin 3-sulfate 4'-sulfotransferase, encoded by LSAT_1_V5_GN_4_113900, LSAT_1_V5_GN_5_160220, LSAT_1_V5_GN_5_139521, LSAT_1_V5_GN_3_8001, LSAT_1_V5_GN_8_40180
   follows step 1
6. quercetin-3,4'-bissulfate + 3'-phosphoadenylyl-sulfate => adenosine 3',5'-bisphosphate + quercetin 3, 4', 7-trisulfate (RXN-10130)
   no enzyme is linked to this step in the database
7. quercetin 3, 4', 7-trisulfate + 3'-phosphoadenylyl-sulfate => adenosine 3',5'-bisphosphate + H+ + quercetin 3, 3', 4', 7-tetrasulfate (RXN-10131)
   no enzyme is linked to this step in the database
8. S-adenosyl-L-methionine + quercetin => H+ + isorhamnetin + S-adenosyl-L-homocysteine (EC 2.1.1.42; RXN-8262)
   enzyme: quercetin 3'-O-methyltransferase, encoded by LSAT_1_V5_GN_7_39141, LSAT_1_V5_GN_0_25561
9. isorhamnetin + 3'-phosphoadenylyl-sulfate => adenosine 3',5'-bisphosphate + H+ + isorhamnetin 3-sulfate (RXN-10138)
   no enzyme is linked to this step in the database
10. isorhamnetin 3-sulfate + 3'-phosphoadenylyl-sulfate => H+ + adenosine 3',5'-bisphosphate + isorhamnetin 3, 4'-bisulfate (RXN-10244)
   no enzyme is linked to this step in the database

Genes (16): LSAT_1_V5_GN_4_113860, LSAT_1_V5_GN_4_112601, LSAT_1_V5_GN_5_110980, LSAT_1_V5_GN_4_113340, LSAT_1_V5_GN_4_111181, LSAT_1_V5_GN_1_101420, LSAT_1_V5_GN_1_15241, LSAT_1_V5_GN_3_8001, LSAT_1_V5_GN_9_26040, LSAT_1_V5_GN_4_114281, LSAT_1_V5_GN_4_113900, LSAT_1_V5_GN_5_160220, LSAT_1_V5_GN_5_139521, LSAT_1_V5_GN_8_40180, LSAT_1_V5_GN_7_39141, LSAT_1_V5_GN_0_25561
